# Znf821
Organism: Mus musculus (translated from human by orthology)
Evidence: text mining, prediction, high-throughput screens or automatic expansion of pathway diagrams; not curated as such by hand
Identifier: Q6PD05
Protein name: Zinc finger protein 821

Text-mined or predicted regulation:
1. Transcription factors without a cited paper, each regulates transcription of Znf821: Ctcf, E2f4, Ets1, Hnf4a, Tfap2c [PAZAR, DoRothEA confidence D]; Deaf1, Sp4, Zfx [ReMap, DoRothEA confidence D]; Egr1 [JASPAR, PAZAR, DoRothEA confidence C]